Pathway: Cationic antimicrobial peptide (CAMP) resistance - Mycolicibacter virginiensis
KEGG pathway mvm01503
Organism: Mycolicibacter virginiensis (Prokaryotes > Bacteria > Actinomycetota > Mycolicibacter)
Genes are placed on KEGG's reference pathway by orthology. The organism may not use every step.
Class: Human Diseases > Drug resistance: antimicrobial

Cationic antimicrobial peptides (CAMPs) play an important role in host defense against microbial infection and are key components of the innate immune response. These are found among all classes of life ranging from prokaryotes to humans. In addition to the natural peptides, thousands of synthetic variants have been produced. CAMPs weaken the integrity of the bacterial inner and outer membranes and subsequently kill bacterial cells. On the other hand, bacteria have developed a number of mechanisms against CAMPs. These resistance mechanisms include decreased affinity to CAMPs by substitution of anionic cell surface constituents with cationic molecules; biosynthesis and crosslinking of cell envelope components; external trapping mechanisms that bind or neutralize the CAMPs by direct secretion of proteins, or the release of CAMPs binding molecules from the host cell surface; membrane efflux pumps; and production of peptidases.

## Genes
* MJO54_21860: Rv3717 family N-acetylmuramoyl-L-alanine amidase [K01448; EC 3.5.1.28]
* MJO54_21990: Rv3717 family N-acetylmuramoyl-L-alanine amidase [K01448; EC 3.5.1.28]
* MJO54_23520: N-acetylmuramoyl-L-alanine amidase [K01448; EC 3.5.1.28]
* MJO54_06775: trypsin-like peptidase domain-containing protein [K04771; EC 3.4.21.107]
* MJO54_00055: peptidylprolyl isomerase [K03767; EC 5.2.1.8]
